A KEGG organism pathway
Organism: Rhizobium rosettiformans (Prokaryotes > Bacteria > Alphaproteobacteria > Rhizobium)
The steps and any description are KEGG's general ones. This genome's genes are matched to them by orthology.
Only part of this genome's gene assignments is listed here.

Interactions and regulation (reference wiring, genes placed by orthology)
  D4A92_16435 [bjaI] is linked to D4A92_16430 [bjaR1] via N-(4-Coumaroyl)-L-homoserine lactone.
  D4A92_16430 [bjaR1] induces expression of D4A92_16435 [bjaI].

Genes
  ribA (D4A92_09905): GTP cyclohydrolase II RibA [K01497; EC 3.5.4.25]
  D4A92_18580: 3-deoxy-7-phosphoheptulonate synthase class II [K01626; EC 2.5.1.54]
  D4A92_08955: long-chain fatty acid--CoA ligase [K01897; EC 6.2.1.3]
  D4A92_21220: long-chain fatty acid--CoA ligase [K01897; EC 6.2.1.3]
  D4A92_03040: twin-arginine translocation signal domain-containing protein [K01999]
  D4A92_21555: branched-chain amino acid ABC transporter substrate-binding protein [K01999]
  D4A92_06650: peptide ABC transporter substrate-binding protein [K02035]
  D4A92_01990: ABC transporter ATP-binding protein [K02052]
  D4A92_10760: ABC transporter ATP-binding protein [K02052]
  D4A92_19525: ABC transporter ATP-binding protein [K02052]
  D4A92_22585: ABC transporter ATP-binding protein [K02052]
  D4A92_01985: ABC transporter permease [K02054]
  secA (D4A92_04175): preprotein translocase subunit SecA [K03070; EC 7.4.2.8]
  secB (D4A92_06025): protein-export chaperone SecB [K03071]
  secE (D4A92_15625): preprotein translocase subunit SecE [K03073]
  secG (D4A92_17070): preprotein translocase subunit SecG [K03075]
  secY (D4A92_15795): preprotein translocase subunit SecY [K03076]
  D4A92_05700: signal recognition particle protein [K03106; EC 3.6.5.4]
  ftsY (D4A92_05750): signal recognition particle-docking protein FtsY [K03110]
  yajC (D4A92_16295): preprotein translocase subunit YajC [K03210]
  yidC (D4A92_08835): membrane protein insertase YidC [K03217]
  trbL (D4A92_22460): type IV secretion system protein TrbL [K07344]
  trbL (D4A92_24780): type IV secretion system protein TrbL [K07344]
  D4A92_16940: transcriptional repressor [K09823]
  ribD (D4A92_14825): bifunctional diaminohydroxyphosphoribosylaminopyrimidine deaminase/5-amino-6-(5-phosphoribosylamino)uracil reductase RibD [K11752; EC 3.5.4.26, 1.1.1.193]
  secD (D4A92_10800): protein translocase subunit SecD [K12257]
  D4A92_16300: protein translocase subunit SecDF [K12257]
  oppB (D4A92_13935): oligopeptide transport system permease protein [K15581]
  D4A92_16435: GNAT family N-acetyltransferase [K18096; EC 2.3.1.228, 2.3.1.229, 2.3.1.-]
  D4A92_16430: hypothetical protein [K18098]
  trbJ (D4A92_22455): type IV secretion system protein TrbJ [K20266]
  trbJ (D4A92_24770): type IV secretion system protein TrbJ [K20266]
  trbB (D4A92_22435): type IV secretion system protein TrbB [K20527; EC 7.4.2.8]
  trbB (D4A92_24750): type IV secretion system protein TrbB [K20527; EC 7.4.2.8]
  trbG (D4A92_22470): type IV secretion system protein TrbG [K20532]
  trbK (D4A92_24775): type IV secretion system protein TrbK [K20555]
  D4A92_22430: GNAT family N-acetyltransferase [K22955; EC 2.3.1.184]
  D4A92_24745: GNAT family N-acetyltransferase [K22955; EC 2.3.1.184]
  D4A92_18535: autoinducer synthase [K22968; EC 2.3.1.184]

Name of this pathway: Quorum sensing - Rhizobium rosettiformans
KEGG pathway rros02024
Class: Cellular Processes > Cellular community - prokaryotes
